Organism: Mus musculus (translated from human by orthology)
Evidence: text mining, prediction, high-throughput screens or automatic expansion of pathway diagrams; not curated as such by hand

Text-mined or predicted regulation:
1. Transcription factors without a cited paper, each regulates transcription of [this gene product]: Adnp, Atf3, Cdx2, Fosl2, Foxa2, Gata6, Hnf1b, Lhx2, Mafb, Meis2, Mybl2, Nfe2l2, Nr1h2, Nr3c1, Sp1, Tcf12, Tcf4, Zeb2 [ReMap, DoRothEA confidence D]; Cebpa, Hnf4a [PAZAR, ReMap, DoRothEA confidence B]; Ctcf [ENCODE-distal, PAZAR, DoRothEA confidence D]; E2f1 [RegNetwork, TRED, DoRothEA confidence D]; Ets1, Fos, Foxa1, Gata2, Gata3, Prdm14, Sox2, Spi1, Tal1 [PAZAR, DoRothEA confidence D]; Hnf4g [HOCOMOCO, JASPAR, ReMap, DoRothEA confidence C]; Jun, Max, Rad21, Usf1 [ENCODE-distal]; Onecut1 [JASPAR, ReMap, DoRothEA confidence C]; Stat1 [JASPAR, PAZAR, DoRothEA confidence C]

Target: Aldh1a1
Identifier: P24549
Protein name: Aldehyde dehydrogenase 1A1